Secondary metabolism > phenolics > flavonoid biosynthesis > anthocyanidins > leucoanthocyanidin reductase
Spirodela polyrhiza, MapMan bin assignment (MapMan store resource 545)

Identifier: 9.2.2.10.4
Parent bin: Secondary metabolism > phenolics > flavonoid biosynthesis > anthocyanidins

Genes assigned to this bin (1):
- spipo20g0017000
